RIG-I-like receptor signaling pathway - Eurypyga helias (sunbittern)
KEGG pathway ehs04622
Organism: Eurypyga helias (sunbittern) (Eukaryotes > Animals > Birds > other Neoaves)
The steps and any description are KEGG's general ones. This genome's genes are matched to them by orthology.
Class: Organismal Systems > Immune system

[Genes]
  IFIH1 (104503108): interferon-induced helicase [K12647; EC 5.6.2.6]
